Neuropilin interactions with VEGF and VEGFR

Organism: Xenopus tropicalis
Source: Reactome R-XTR-194306

Inferred computationally, by protein orthology, from the curated human pathway; names of forms and residue numbers follow that pathway's proteins.

Parent pathway: Signaling by VEGF

References, PMID: 12613545

Steps:

Reaction 1: NRP-1 forms a ternary complex with VEGF165 and VEGFR1
Inputs: 2 VEGFR2 (kdr) + 2 NRP1
Outputs: NRP1:VEGFR2 dimer
Takes place in: plasma membrane
Where:
  NRP1:VEGFR2 dimer = complex of VEGFR2 dimer, 2 NRP1
  VEGFR2 dimer = complex of 2 VEGFR2 (kdr)
References, PMID: 16763549, 11948691, 11986311, 10842181, 11756651

Members (2): kdr, nrp1